7,8-dihydroneopterin triphosphate biosynthesis in Gibbsiella quercinecans

Class: Cofactor biosynthesis. Proteins placed by automatic annotation (unreviewed entries).

Sub-pathway: 7,8-dihydroneopterin triphosphate from GTP
Step 1 of 1: GTP cyclohydrolase I (EC 3.5.4.16). Genes: folE (AWC35_04450, A0A250AXW4)
  GTP + H2O = 7,8-dihydroneopterin 3'-triphosphate + formate + H(+) [RHEA:17473]
